Flavonoid biosynthesis

Organism: Oryza meridionalis
Source: Plant Reactome R-OME-1119531; GO: flavonoid biosynthetic process (GO:0009813)

Inferred computationally, by protein orthology, from the curated rice pathway; names of forms and residue numbers follow that pathway's proteins.

Parent pathway: Secondary metabolism

Steps in order:

1. Chalcone isomerase
apigenin -> naringenin
Compartment: cytosol
Catalysed by: OMERI03G35850, chalcone isomerase activity (EC 5.5.1.6)
Where:
  naringenin = (S)-naringenin
Followed by: step 2

2. Naringenin 3-dioxygenase
naringenin + O2 + 2OG -> CO2 + SUCCA + dihydrokaempferol
Compartment: cytosol
Catalysed by: OMERI04G23820, flavanone 3-dioxygenase activity (EC 1.14.11.9)
Where:
  2OG = 2-oxoglutarate(2-)
  SUCCA = succinate(2-)

Members (2): OMERI03G35850, OMERI04G23820